Organism: Mus musculus
Source: Rat Genome Database disease ontology annotations
Evidence codes: ISO sequence orthology

Genes annotated directly (1):
- Tmpo (thymopoietin): ISO from ClinVar PMID:28492532

Disease: Loeys-Dietz Syndrome, Type 1b
Identifier: DOID:9006193
Parent terms: is a Loeys-Dietz syndrome; is a thoracic aortic aneurysm
